Caprolactam degradation - Mesoterricola silvestris
KEGG pathway msil00930
Organism: Mesoterricola silvestris (Prokaryotes > Bacteria > Acidobacteriota > Mesoterricola)
Genes are placed on KEGG's reference pathway by orthology. The organism may not use every step.
Only part of this genome's gene assignments is listed here.
Class: Metabolism > Xenobiotics biodegradation and metabolism

Reactions
* 5-Carboxy-2-pentenoyl-CoA => (3S)-3-Hydroxyadipyl-CoA. 5-Carboxy-2-pentenoyl-CoA + H2O <=> (3S)-3-Hydroxyadipyl-CoA (R06942, EC 4.2.1.17). Catalysed by 3-hydroxyacyl-CoA dehydrogenase / enoyl-CoA hydratase / 3-hydroxybutyryl-CoA epimerase / enoyl-CoA isomerase: fadB (METEAL_11260).
* (3S)-3-Hydroxyadipyl-CoA => 3-Oxoadipyl-CoA. (3S)-3-Hydroxyadipyl-CoA + NAD+ <=> 3-Oxoadipyl-CoA + NADH + H+ (R06941, EC 1.1.1.35). Catalysed by 3-hydroxyacyl-CoA dehydrogenase / enoyl-CoA hydratase / 3-hydroxybutyryl-CoA epimerase / enoyl-CoA isomerase: fadB.
